Lipoprotein biosynthesis (N-acyl transfer) in Maribellus luteus

Class: Protein modification. Proteins placed by automatic annotation (unreviewed entries).

Member: apolipoprotein N-acyltransferase (EC 2.3.1.269). Genes: lnt (D1614_10715, A0A399T1X0)
  N-terminal S-1,2-diacyl-sn-glyceryl-L-cysteinyl-[lipoprotein] + a glycerophospholipid = N-acyl-S-1,2-diacyl-sn-glyceryl-L-cysteinyl-[lipoprotein] + a 2-acyl-sn-glycero-3-phospholipid + H(+) [RHEA:48228]
